AGORA2 Gabonia massiliensis DSM 100571: Pentose phosphate pathway
Organism: Gabonia massiliensis DSM 100571
17 reactions and 15 genes.
Reactions are grouped by the subsystem they have in other AGORA2 strains.

1. Deoxyribokinase (DRBK), EC 2.7.1.15
   ATP + 2-deoxy-D-ribose => 2-deoxy-D-ribose 5-phosphate(2-) + ADP + H+  (cytoplasm)
   Genes: BN2628_RS11065 or BN2628_RS09195
   Rhea 30874; KEGG R02750; MetaNetX MNXR97781

2. 2-Deoxy-D-ribose-5-phosphate acetaldehyde-lyase (DRPAr), EC 4.1.2.4
   2-deoxy-D-ribose 5-phosphate(2-) <=> Acetaldehyde + Glyceraldehyde 3-phosphate  (cytoplasm)
   Genes: BN2628_RS11095
   MetaNetX MNXR50871

3. 2-dehydro-3-deoxy-D-gluconate-6-phosphate (EDA_R), EC 4.1.2.14
   2-Dehydro-3-deoxy-D-gluconate 6-phosphate <=> Glyceraldehyde 3-phosphate + Pyruvate  (cytoplasm)
   Genes: BN2628_RS07555
   MetaNetX MNXR55318

4. Transketolase (TKT1), EC 2.2.1.1
   alpha-D-Ribose 5-phosphate + D-xylulose 5-phosphate(2-) <=> Glyceraldehyde 3-phosphate + Sedoheptulose 7-phosphate  (cytoplasm)
   MetaNetX MNXR104868

5. Transketolase (TKT2), EC 2.2.1.1
   D-Erythrose 4-phosphate + D-xylulose 5-phosphate(2-) <=> D-Fructose 6-phosphate + Glyceraldehyde 3-phosphate  (cytoplasm)
   KEGG R01830; MetaNetX MNXR104869

6. ATPSedoheptulose 7-phosphate 1-phosphotransferase (PFK_3), EC 2.7.1.11
   ATP + Sedoheptulose 7-phosphate => ADP + H+ + Sedoheptulose 1,7-bisphosphate  (cytoplasm)
   Genes: BN2628_RS09900
   MetaNetX MNXR4174

7. Sedoheptulose 1,7-bisphosphate D-glyceraldehyde-3-phosphate-lyase (FBA3), EC 4.1.2.13
   Sedoheptulose 1,7-bisphosphate <=> Dihydroxyacetone phosphate + D-Erythrose 4-phosphate  (cytoplasm)
   Genes: BN2628_RS10060 or BN2628_RS14320 or BN2628_RS01295
   MetaNetX MNXR2186

8. Glucose 6-Phosphate Dehydrogenase (G6PDH2r), EC 1.1.1.363, 1.1.1.49
   D-Glucose 6-phosphate + NADP+ <=> 6-phospho-D-glucono-1,5-lactone + H+ + NADPH  (cytoplasm)
   Genes: BN2628_RS02345
   Rhea 15844; KEGG R00835; MetaNetX MNXR99907

9. 6-Phosphogluconolactonase (PGL), EC 3.1.1.31
   6-phospho-D-glucono-1,5-lactone + H2O => 6-Phospho-D-gluconate + H+  (cytoplasm)
   Genes: BN2628_RS02350
   Rhea 12559; KEGG R02035; MetaNetX MNXR102539

10. Phosphogluconate Dehydrogenase (GND), EC 1.1.1.351, 1.1.1.44
   6-Phospho-D-gluconate + NADP+ => CO2 + NADPH + D-ribulose 5-phosphate(2-)  (cytoplasm)
   Genes: BN2628_RS02340 or BN2628_RS02340
   Rhea 10119; KEGG R01528; MetaNetX MNXR100389

11. Ribulose 5-Phosphate 3-Epimerase (RPE), EC 5.1.3.1
   D-ribulose 5-phosphate(2-) <=> D-xylulose 5-phosphate(2-)  (cytoplasm)
   Genes: BN2628_RS01385
   KEGG R01529; MetaNetX MNXR104083

12. Ribose-5-Phosphate Isomerase (RPI), EC 5.3.1.6
   alpha-D-Ribose 5-phosphate <=> D-ribulose 5-phosphate(2-)  (cytoplasm)
   Genes: BN2628_RS14985
   MetaNetX MNXR104084

13. phosphogluconate dehydrogenase, NAD-dependent (GND2)
   6-Phospho-D-gluconate + NAD+ => CO2 + NADH + D-ribulose 5-phosphate(2-)  (cytoplasm)
   Genes: BN2628_RS02340
   MetaNetX MNXR22552

14. Ribokinase (RBK), EC 2.7.1.15
   ATP + D-ribose => ADP + H+ + alpha-D-Ribose 5-phosphate  (cytoplasm)
   Genes: BN2628_RS11065 or BN2628_RS09195
   MetaNetX MNXR103431

15. Phosphoribosylpyrophosphate Synthetase (PRPPS), EC 2.7.6.1
   ATP + alpha-D-Ribose 5-phosphate <=> AMP + H+ + 5-Phospho-alpha-D-ribose 1-diphosphate  (cytoplasm)
   Genes: BN2628_RS13890
   MetaNetX MNXR103215

16. D-Ribulokinase (RBK_D), EC 2.7.1.47
   ATP + D-ribulose => ADP + H+ + D-ribulose 5-phosphate(2-)  (cytoplasm)
   Genes: BN2628_RS13160

17. L-ribulokinase (L-ribulose) (RBK_L1), EC 2.7.1.16
   ATP + L-Ribulose => ADP + H+ + L-Ribulose 5-phosphate  (cytoplasm)
   Genes: BN2628_RS13160
   MetaNetX MNXR5448

Genes: BN2628_RS11065, BN2628_RS09195, BN2628_RS11095, BN2628_RS07555, BN2628_RS10060, BN2628_RS14320, BN2628_RS01295, BN2628_RS02345, BN2628_RS02340, BN2628_RS09900, BN2628_RS02350, BN2628_RS13890, BN2628_RS13160, BN2628_RS01385, BN2628_RS14985